Regulon: gene14621-v1.0-hybrid targets
Species: Fragaria vesca
Database: PlantRegMap
Method: promoter motif matches that lie in conserved elements or pass the FunTFBS conservation filter

Targets with a functional binding site (FunTFBS) (7):
gene05045-v1.0-hybrid, gene11023-v1.0-hybrid, gene19107-v1.0-hybrid, gene19643-v1.0-hybrid, gene27341-v1.0-hybrid, gene30122-v1.0-hybrid, gene30934-v1.0-hybrid

Targets with a motif in a conserved element (35):
gene22110-v1.0-hybrid, gene14621-v1.0-hybrid, gene16069-v1.0-hybrid, gene16383-v1.0-hybrid, gene28021-v1.0-hybrid, gene14591-v1.0-hybrid, gene06393-v1.0-hybrid, gene30708-v1.0-hybrid, gene30464-v1.0-hybrid, gene16801-v1.0-hybrid, gene19037-v1.0-hybrid, gene30349-v1.0-hybrid, gene18253-v1.0-hybrid, gene13428-v1.0-hybrid, gene30392-v1.0-hybrid, gene13110-v1.0-hybrid, gene29074-v1.0-hybrid, gene10128-v1.0-hybrid, gene06494-v1.0-hybrid, gene11615-v1.0-hybrid, gene31141-v1.0-hybrid, gene32240-v1.0-hybrid, gene29413-v1.0-hybrid, gene14590-v1.0-hybrid, gene29073-v1.0-hybrid,
gene25772-v1.0-hybrid, gene00447-v1.0-hybrid, gene05519-v1.0-hybrid, gene32251-v1.0-hybrid, gene09407-v1.0-hybrid, gene30309-v1.0-hybrid, gene28972-v1.0-hybrid, gene03572-v1.0-hybrid, gene02702-v1.0-hybrid, gene02023-v1.0-hybrid
